Organism: Solanum lycopersicum
Source: MapMan bin assignment (MapMan store resource 539)

Genes assigned to this bin (2):
- LOC101247918 (aspartate--tRNA ligase 2, cytoplasmic)
- LOC101259000 (aspartate--tRNA ligase, chloroplastic/mitochondrial)

MapMan bin: Protein biosynthesis > aminoacyl-tRNA synthetase activities > aspartate-tRNA ligase
Identifier: 17.2.4
Parent bin: Protein biosynthesis > aminoacyl-tRNA synthetase activities
